Organism: Ruoffia halotolerans. Proteins placed by automatic annotation (unreviewed entries).

Member: galactokinase (EC 2.7.1.6). Genes: galK (HW423_01350, A0A839A465), galK (HW423_05100, A0A839A4N1)
  alpha-D-galactose + ATP = alpha-D-galactose 1-phosphate + ADP + H(+) [RHEA:13553]
Member: UDP-glucose--hexose-1-phosphate uridylyltransferase (EC 2.7.7.12). Genes: galT (HW423_01360, A0A839A358), galT (HW423_05105, A0A839A5R2)
  alpha-D-galactose 1-phosphate + UDP-alpha-D-glucose = alpha-D-glucose 1-phosphate + UDP-alpha-D-galactose [RHEA:13989]
Member: UDP-glucose 4-epimerase (EC 5.1.3.2). Genes: galE (HW423_01355, A0A839A2L6), galE (HW423_00590, A0A839A3N7), galE (HW423_05110, A0A839A5H3)
  UDP-alpha-D-glucose = UDP-alpha-D-galactose [RHEA:22168]

Pathway: galactose metabolism (carbohydrate metabolism) in Ruoffia halotolerans.
